UMP biosynthesis via de novo pathway in Hesseltinella vesiculosa

Class: Pyrimidine metabolism. Proteins placed by automatic annotation (unreviewed entries).

Sub-pathway: (S)-dihydroorotate from bicarbonate
Step 2 of 3: aspartate carbamoyltransferase (EC 2.1.3.2); carbamoyl-phosphate synthase (glutamine-hydrolyzing) (EC 6.3.5.5); carbamoyl-phosphate synthase (ammonia) (EC 6.3.4.16); glutaminase (EC 3.5.1.2). Genes: DM01DRAFT_1380908 (A0A1X2GSZ8)
  carbamoyl phosphate + L-aspartate = N-carbamoyl-L-aspartate + phosphate + H(+) [RHEA:20013]
  hydrogencarbonate + L-glutamine + 2 ATP + H2O = carbamoyl phosphate + L-glutamate + 2 ADP + phosphate + 2 H(+) [RHEA:18633]
  hydrogencarbonate + NH4(+) + 2 ATP = carbamoyl phosphate + 2 ADP + phosphate + 2 H(+) [RHEA:18029]
  L-glutamine + H2O = L-glutamate + NH4(+) [RHEA:15889]

Sub-pathway: UMP from orotate
Step 2 of 2: orotidine-5'-phosphate decarboxylase (EC 4.1.1.23). Genes: DM01DRAFT_1314986 (A0A1X2GYK3)
  orotidine 5'-phosphate + H(+) = UMP + CO2 [RHEA:11596]

Not placed at a step:
Member: dihydroorotate oxidase (fumarate) (EC 1.3.98.1). Genes: DM01DRAFT_1340361 (A0A1X2G4E5), DM01DRAFT_1317633 (A0A1X2GRC4)
  (S)-dihydroorotate + fumarate = orotate + succinate [RHEA:30059]
Other members. Genes: DM01DRAFT_1338775 (A0A1X2G9C3), DM01DRAFT_1333018 (A0A1X2GR75)
